Non-homologous end-joining - Aquabacterium olei
KEGG pathway aon03450
Organism: Aquabacterium olei (Prokaryotes > Bacteria > Betaproteobacteria > Aquabacterium)
Derived from the reference map by orthology, which does not show that the pathway is active here.
Class: Genetic Information Processing > Replication and repair

Nonhomologous end joining (NHEJ) eliminates DNA double-strand breaks (DSBs) by direct ligation. NHEJ involves binding of the KU heterodimer to double-stranded DNA ends, recruitment of DNA-PKcs (MRX complex in yeast), processing of ends, and recruitment of the DNA ligase IV (LIG4)-XRCC4 complex, which brings about ligation. A recent study shows that bacteria accomplish NHEJ using just two proteins (Ku and DNA ligase), whereas eukaryotes require many factors. NHEJ repairs DSBs at all stages of the cell cycle, bringing about the ligation of two DNA DSBs without the need for sequence homology, and so is error-prone.

## Genes
- DEH84_14955: Ku protein [K10979]
- ligD (DEH84_14965): DNA ligase D [K01971; EC 6.5.1.1]
